IMP biosynthesis via de novo pathway in Marinobacter gudaonensis

Class: Purine metabolism. Proteins placed by automatic annotation (unreviewed entries).

Sub-pathway: IMP from 5-formamido-1-(5-phospho-D-ribosyl)imidazole-4-carboxamide
Step 1 of 1: IMP cyclohydrolase (EC 3.5.4.10); phosphoribosylaminoimidazolecarboxamide formyltransferase (EC 2.1.2.3). Genes: purH (SAMN04488073_1653, A0A1I6GW02)
  IMP + H2O = 5-formamido-1-(5-phospho-D-ribosyl)imidazole-4-carboxamide [RHEA:18445]
  (6R)-10-formyltetrahydrofolate + 5-amino-1-(5-phospho-beta-D-ribosyl)imidazole-4-carboxamide = 5-formamido-1-(5-phospho-D-ribosyl)imidazole-4-carboxamide + (6S)-5,6,7,8-tetrahydrofolate [RHEA:22192]

Sub-pathway: N(1)-(5-phospho-D-ribosyl)glycinamide from 5-phospho-alpha-D-ribose 1-diphosphate
Step 1 of 2: amidophosphoribosyltransferase (EC 2.4.2.14). Genes: purF (SAMN04488073_0446, A0A1I6GCE6)
  5-phospho-beta-D-ribosylamine + L-glutamate + diphosphate = 5-phospho-alpha-D-ribose 1-diphosphate + L-glutamine + H2O [RHEA:14905]
Step 2 of 2: phosphoribosylamine--glycine ligase (EC 6.3.4.13). Genes: purD (SAMN04488073_1654, A0A1I6GW60)
  5-phospho-beta-D-ribosylamine + glycine + ATP = N(1)-(5-phospho-beta-D-ribosyl)glycinamide + ADP + phosphate + H(+) [RHEA:17453]

Sub-pathway: N(2)-formyl-N(1)-(5-phospho-D-ribosyl)glycinamide from N(1)-(5-phospho-D-ribosyl)glycinamide (10-formyl THF route)
Step 1 of 1: phosphoribosylglycinamide formyltransferase 1 (EC 2.1.2.2). Genes: purN (SAMN04488073_3436, A0A1I6I498)
  N(1)-(5-phospho-beta-D-ribosyl)glycinamide + (6R)-10-formyltetrahydrofolate = N(2)-formyl-N(1)-(5-phospho-beta-D-ribosyl)glycinamide + (6S)-5,6,7,8-tetrahydrofolate + H(+) [RHEA:15053]

Sub-pathway: N(2)-formyl-N(1)-(5-phospho-D-ribosyl)glycinamide from N(1)-(5-phospho-D-ribosyl)glycinamide (formate route)
Step 1 of 1: phosphoribosylglycinamide formyltransferase 2 (EC 6.3.1.21). Genes: purT (SAMN04488073_3198, A0A1I6HWT6)
  N(1)-(5-phospho-beta-D-ribosyl)glycinamide + formate + ATP = N(2)-formyl-N(1)-(5-phospho-beta-D-ribosyl)glycinamide + ADP + phosphate + H(+) [RHEA:24829]

Sub-pathway: 5-amino-1-(5-phospho-D-ribosyl)imidazole from N(2)-formyl-N(1)-(5-phospho-D-ribosyl)glycinamide
Step 1 of 2: phosphoribosylformylglycinamidine synthase (EC 6.3.5.3). Genes: purL (SAMN04488073_3192, A0A1I6HWR4)
  N(2)-formyl-N(1)-(5-phospho-beta-D-ribosyl)glycinamide + L-glutamine + ATP + H2O = 2-formamido-N(1)-(5-O-phospho-beta-D-ribosyl)acetamidine + L-glutamate + ADP + phosphate + H(+) [RHEA:17129]
Step 2 of 2: phosphoribosylformylglycinamidine cyclo-ligase (EC 6.3.3.1). Genes: purM (SAMN04488073_3437, A0A1I6I4C4)
  2-formamido-N(1)-(5-O-phospho-beta-D-ribosyl)acetamidine + ATP = 5-amino-1-(5-phospho-beta-D-ribosyl)imidazole + ADP + phosphate + H(+) [RHEA:23032]

Sub-pathway: 5-amino-1-(5-phospho-D-ribosyl)imidazole-4-carboxylate from 5-amino-1-(5-phospho-D-ribosyl)imidazole (N5-CAIR route)
Step 1 of 2: 5-(carboxyamino)imidazole ribonucleotide synthase (EC 6.3.4.18). Genes: purK (SAMN04488073_0893, A0A1I6GIH3)
  5-amino-1-(5-phospho-beta-D-ribosyl)imidazole + hydrogencarbonate + ATP = 5-carboxyamino-1-(5-phospho-D-ribosyl)imidazole + ADP + phosphate + 2 H(+) [RHEA:19317]
Step 2 of 2: 5-(carboxyamino)imidazole ribonucleotide mutase (EC 5.4.99.18). Genes: purE (SAMN04488073_0892, A0A1I6GIG9)
  5-carboxyamino-1-(5-phospho-D-ribosyl)imidazole + H(+) = 5-amino-1-(5-phospho-D-ribosyl)imidazole-4-carboxylate [RHEA:13193]

Sub-pathway: 5-amino-1-(5-phospho-D-ribosyl)imidazole-4-carboxamide from 5-amino-1-(5-phospho-D-ribosyl)imidazole-4-carboxylate
Step 1 of 2: phosphoribosylaminoimidazolesuccinocarboxamide synthase (EC 6.3.2.6). Genes: purC (SAMN04488073_0576, A0A1I6GE52)
  5-amino-1-(5-phospho-D-ribosyl)imidazole-4-carboxylate + L-aspartate + ATP = (2S)-2-[5-amino-1-(5-phospho-beta-D-ribosyl)imidazole-4-carboxamido]succinate + ADP + phosphate + 2 H(+) [RHEA:22628]
Step 2 of 2: adenylosuccinate lyase (EC 4.3.2.2). Genes: SAMN04488073_0638 (A0A1I6GEX8)
  (2S)-2-[5-amino-1-(5-phospho-beta-D-ribosyl)imidazole-4-carboxamido]succinate = 5-amino-1-(5-phospho-beta-D-ribosyl)imidazole-4-carboxamide + fumarate [RHEA:23920]
  N(6)-(1,2-dicarboxyethyl)-AMP = fumarate + AMP [RHEA:16853]

Sub-pathway: formate from 10-formyl-5,6,7,8-tetrahydrofolate
Step 1 of 1: formyltetrahydrofolate deformylase (EC 3.5.1.10). Genes: purU (SAMN04488073_0025, A0A1I6G5P0)
  (6R)-10-formyltetrahydrofolate + H2O = (6S)-5,6,7,8-tetrahydrofolate + formate + H(+) [RHEA:19833]
